L-lysine biosynthesis via DAP pathway in Gimesia alba

Class: Amino-acid biosynthesis. Proteins placed by automatic annotation (unreviewed entries).

Sub-pathway: (S)-tetrahydrodipicolinate from L-aspartate
Step 1 of 4: aspartate kinase (EC 2.7.2.4). Genes: lysC (Pan241w_25010, A0A517REW7)
  L-aspartate + ATP = 4-phospho-L-aspartate + ADP [RHEA:23776]
Step 2 of 4: aspartate-semialdehyde dehydrogenase (EC 1.2.1.11). Genes: asd2 (Pan241w_23170, A0A517REE1)
  L-aspartate 4-semialdehyde + phosphate + NADP(+) = 4-phospho-L-aspartate + NADPH + H(+) [RHEA:24284]
Step 3 of 4: 4-hydroxy-tetrahydrodipicolinate synthase (EC 4.3.3.7). Genes: dapA_4 (Pan241w_30060, A0A517RGB0)
  L-aspartate 4-semialdehyde + pyruvate = (2S,4S)-4-hydroxy-2,3,4,5-tetrahydrodipicolinate + H2O + H(+) [RHEA:34171]
Step 4 of 4: 4-hydroxy-tetrahydrodipicolinate reductase (EC 1.17.1.8). Genes: dapB (Pan241w_05580, A0A517R9H1)
  (S)-2,3,4,5-tetrahydrodipicolinate + NAD(+) + H2O = (2S,4S)-4-hydroxy-2,3,4,5-tetrahydrodipicolinate + NADH + H(+) [RHEA:35323]
  (S)-2,3,4,5-tetrahydrodipicolinate + NADP(+) + H2O = (2S,4S)-4-hydroxy-2,3,4,5-tetrahydrodipicolinate + NADPH + H(+) [RHEA:35331]

Sub-pathway: LL-2,6-diaminopimelate from (S)-tetrahydrodipicolinate (aminotransferase route)
Step 1 of 1: LL-diaminopimelate aminotransferase (EC 2.6.1.83). Genes: dapL (Pan241w_60860, A0A517RQ06)
  (2S,6S)-2,6-diaminopimelate + 2-oxoglutarate = (S)-2,3,4,5-tetrahydrodipicolinate + L-glutamate + H2O + H(+) [RHEA:23988]

Sub-pathway: DL-2,6-diaminopimelate from LL-2,6-diaminopimelate
Step 1 of 1: diaminopimelate epimerase (EC 5.1.1.7). Genes: dapF (Pan241w_56360, A0A517RNP2)
  (2S,6S)-2,6-diaminopimelate = meso-2,6-diaminopimelate [RHEA:15393]

Sub-pathway: L-lysine from DL-2,6-diaminopimelate
Step 1 of 1: diaminopimelate decarboxylase (EC 4.1.1.20). Genes: lysA (Pan241w_23160, A0A517RED0)
  meso-2,6-diaminopimelate + H(+) = L-lysine + CO2 [RHEA:15101]
